L-tryptophan degradation via kynurenine pathway in Streptomyces solincola

Class: Amino-acid degradation. Proteins placed by automatic annotation (unreviewed entries).

Sub-pathway: L-kynurenine from L-tryptophan
Step 1 of 2: tryptophan 2,3-dioxygenase (EC 1.13.11.11). Genes: kynA (C6N75_04290, A0A2S9Q185)
  L-tryptophan + O2 = N-formyl-L-kynurenine [RHEA:24536]
